Monobactam biosynthesis - Lachnoclostridium phytofermentans
KEGG pathway cpy00261
Organism: Lachnoclostridium phytofermentans (Prokaryotes > Bacteria > Clostridia > Lachnoclostridium)
Derived from the reference map by orthology, which does not show that the pathway is active here.
Class: Metabolism > Biosynthesis of other secondary metabolites

Monobactams are beta-lactam antibiotics containing a monocyclic beta-lactam nucleus, which is structurally different from penicillin and cephalosporin core structures with another fused ring. This diagram shows biosynthesis of nocardicin A, a naturally occurring monobactam, via the pentapeptide formed by condensation of L-4-hydroxyphenylglycine (L-pHPG), L-arginine and L-serine. Other naturally occurring monobactams are also shown but the biosynthetic pathway is not yet fully characterized. Sulfazecin and other 3-aminomonobactamic acid derivatives are derived from serine or threonine, and tabtoxinine-beta-lactam is a phytotoxin. Aztreonam, a synthetic monobactam originally isolated as SQ 26,180 from Chromobacterium violaceum, is the first clinically used monobactam.

Reactions:
L-Aspartate => 4-Phospho-L-aspartate. ATP + L-Aspartate <=> ADP + 4-Phospho-L-aspartate (R00480, EC 2.7.2.4). Catalysed by aspartate kinase: Cphy_2352, Cphy_3600.
Sulfate => Adenylyl sulfate. ATP + Sulfate <=> Diphosphate + Adenylyl sulfate (R00529, EC 2.7.7.4). Catalysed by sulfate adenylyltransferase subunit 1: Cphy_1833; sulfate adenylyltransferase subunit 2: Cphy_1832.
Pyruvate + L-Aspartate 4-semialdehyde => (2S,4S)-4-Hydroxy-2,3,4,5-tetrahydrodipicolinate. L-Aspartate 4-semialdehyde + Pyruvate <=> (2S,4S)-4-Hydroxy-2,3,4,5-tetrahydrodipicolinate + H2O (R10147, EC 4.3.3.7). Catalysed by 4-hydroxy-tetrahydrodipicolinate synthase: Cphy_3482.
(2S,4S)-4-Hydroxy-2,3,4,5-tetrahydrodipicolinate => 2,3,4,5-Tetrahydrodipicolinate. 2,3,4,5-Tetrahydrodipicolinate + NAD+ + H2O <=> (2S,4S)-4-Hydroxy-2,3,4,5-tetrahydrodipicolinate + NADH + H+ (R04198, EC 1.17.1.8). Catalysed by 4-hydroxy-tetrahydrodipicolinate reductase: Cphy_3481.
(2S,4S)-4-Hydroxy-2,3,4,5-tetrahydrodipicolinate => 2,3,4,5-Tetrahydrodipicolinate. 2,3,4,5-Tetrahydrodipicolinate + NADP+ + H2O <=> (2S,4S)-4-Hydroxy-2,3,4,5-tetrahydrodipicolinate + NADPH + H+ (R04199, EC 1.17.1.8). Catalysed by 4-hydroxy-tetrahydrodipicolinate reductase: Cphy_3481.

Other genes on the map:
Cphy_0426: aspartate-semialdehyde dehydrogenase [K00133; EC 1.2.1.11]
